Oxidative phosphorylation in Calcarius ornatus

Class: Energy metabolism. Proteins placed by automatic annotation (unreviewed entries).

Other members. Genes: Cox6a1 (CALORN_R08828, A0A851ZT03), Cox5a (CALORN_R05209, A0A852A4V2), Cox7b (CALORN_R13639, A0A852A5N0), Cox7c (CALORN_R04309, A0A852AAR7), Cox4i1 (CALORN_R09871, A0A852AE52)
